1,6-anhydro-N-acetylmuramate degradation in Burkholderia diffusa

Class: Amino-sugar metabolism. Proteins placed by automatic annotation (unreviewed entries).

Member: anhydro-N-acetylmuramic acid kinase (EC 2.7.1.170). Genes: anmK (BDI24065_03125, A0A6P2LDL5)
  1,6-anhydro-N-acetyl-beta-muramate + ATP + H2O = N-acetyl-D-muramate 6-phosphate + ADP + H(+) [RHEA:24952]
